Protein biosynthesis > ribosome biogenesis > large ribosomal subunit (LSU) > LSU processome > pre-60S ribosomal subunit nuclear assembly > PES-BOP1-WDR12 (PeBoW) complex
Triticum dicoccoides, MapMan bin assignment (PLAZA 5.0)

Identifier: 17.1.2.2.1.10
Parent bin: Protein biosynthesis > ribosome biogenesis > large ribosomal subunit (LSU) > LSU processome > pre-60S ribosomal subunit nuclear assembly
Child terms with annotated genes: Protein biosynthesis > ribosome biogenesis > large ribosomal subunit (LSU) > LSU processome > pre-60S ribosomal subunit nuclear assembly > PES-BOP1-WDR12 (PeBoW) complex > component PES (2); Protein biosynthesis > ribosome biogenesis > large ribosomal subunit (LSU) > LSU processome > pre-60S ribosomal subunit nuclear assembly > PES-BOP1-WDR12 (PeBoW) complex > component BOP1 (3); Protein biosynthesis > ribosome biogenesis > large ribosomal subunit (LSU) > LSU processome > pre-60S ribosomal subunit nuclear assembly > PES-BOP1-WDR12 (PeBoW) complex > component WDR12 (2)

Protein biosynthesis > ribosome biogenesis > large ribosomal subunit (LSU) > LSU processome > pre-60S ribosomal subunit nuclear assembly > PES-BOP1-WDR12 (PeBoW) complex > component PES (2):
LOC119286973, LOC119294740

Protein biosynthesis > ribosome biogenesis > large ribosomal subunit (LSU) > LSU processome > pre-60S ribosomal subunit nuclear assembly > PES-BOP1-WDR12 (PeBoW) complex > component BOP1 (3):
TRIDC5AG052800, TRIDC5BG056970, TRIDC6AG061680

Protein biosynthesis > ribosome biogenesis > large ribosomal subunit (LSU) > LSU processome > pre-60S ribosomal subunit nuclear assembly > PES-BOP1-WDR12 (PeBoW) complex > component WDR12 (2):
TRIDC2BG026650, TRIDC2AG022730
